L-valine biosynthesis in Phyllobacterium brassicacearum

Class: Amino-acid biosynthesis. Proteins placed by automatic annotation (unreviewed entries).

Sub-pathway: L-valine from pyruvate
Step 1 of 4: acetolactate synthase (EC 2.2.1.6). Genes: CU102_06435 (A0A2P7BTT7), CU102_06430 (A0A2P7BTW7)
  2 pyruvate + H(+) = (2S)-2-acetolactate + CO2 [RHEA:25249]
Step 2 of 4: ketol-acid reductoisomerase (NADP(+)) (EC 1.1.1.86); ketol-acid reductoisomerase [NAD(P)(+)] (EC 1.1.1.383). Genes: ilvC (CU102_06375, A0A2P7BTT0)
  (2R)-2,3-dihydroxy-3-methylbutanoate + NADP(+) = (2S)-2-acetolactate + NADPH + H(+) [RHEA:22068]
  (2R,3R)-2,3-dihydroxy-3-methylpentanoate + NADP(+) = (S)-2-ethyl-2-hydroxy-3-oxobutanoate + NADPH + H(+) [RHEA:13493]
Step 3 of 4: dihydroxy-acid dehydratase (EC 4.2.1.9). Genes: ilvD (CU102_18320, A0A2P7BK65), ilvD (CU102_13875, A0A2P7BPH6)
  (2R,3R)-2,3-dihydroxy-3-methylpentanoate = (S)-3-methyl-2-oxopentanoate + H2O [RHEA:27694]
  (2R)-2,3-dihydroxy-3-methylbutanoate = 3-methyl-2-oxobutanoate + H2O [RHEA:24809]
Step 4 of 4: branched-chain-amino-acid transaminase (EC 2.6.1.42). Genes: ilvE (CU102_07380, A0A2P7BT16)
  L-isoleucine + 2-oxoglutarate = (S)-3-methyl-2-oxopentanoate + L-glutamate [RHEA:24801]
  L-leucine + 2-oxoglutarate = 4-methyl-2-oxopentanoate + L-glutamate [RHEA:18321]
  L-valine + 2-oxoglutarate = 3-methyl-2-oxobutanoate + L-glutamate [RHEA:24813]
